Organism: Cyanistes caeruleus. Proteins placed by automatic annotation (unreviewed entries).

Sub-pathway: (S)-dihydroorotate from bicarbonate
Step 2 of 3: aspartate carbamoyltransferase (EC 2.1.3.2); carbamoyl-phosphate synthase (glutamine-hydrolyzing) (EC 6.3.5.5); carbamoyl-phosphate synthase (ammonia) (EC 6.3.4.16); glutaminase (EC 3.5.1.2). Genes: CAD (A0A8C0VIP9)
  carbamoyl phosphate + L-aspartate = N-carbamoyl-L-aspartate + phosphate + H(+) [RHEA:20013]
  hydrogencarbonate + L-glutamine + 2 ATP + H2O = carbamoyl phosphate + L-glutamate + 2 ADP + phosphate + 2 H(+) [RHEA:18633]
  hydrogencarbonate + NH4(+) + 2 ATP = carbamoyl phosphate + 2 ADP + phosphate + 2 H(+) [RHEA:18029]
  L-glutamine + H2O = L-glutamate + NH4(+) [RHEA:15889]

Sub-pathway: orotate from (S)-dihydroorotate (quinone route)
Step 1 of 1: dihydroorotate dehydrogenase (quinone) (EC 1.3.5.2). Genes: DHODH (A0A8C0V7X3)
  (S)-dihydroorotate + a quinone = orotate + a quinol [RHEA:30187]

Sub-pathway: UMP from orotate
Step 2 of 2: orotidine-5'-phosphate decarboxylase (EC 4.1.1.23). Genes: UMPS (A0A8C0UDV2)
  orotidine 5'-phosphate + H(+) = UMP + CO2 [RHEA:11596]
Step 2 of 2: orotidine-5'-phosphate decarboxylase (EC 4.1.1.23); orotate phosphoribosyltransferase (EC 2.4.2.10). Genes: UMPS (A0A8C0UDA9)
  orotidine 5'-phosphate + H(+) = UMP + CO2 [RHEA:11596]
  orotidine 5'-phosphate + diphosphate = orotate + 5-phospho-alpha-D-ribose 1-diphosphate [RHEA:10380]

Pathway: UMP biosynthesis via de novo pathway (pyrimidine metabolism) in Cyanistes caeruleus.
